Organism: Pikeienuella piscinae. Proteins placed by automatic annotation (unreviewed entries).

Sub-pathway: FAD from FMN
Step 1 of 1: FAD synthase (EC 2.7.7.2); riboflavin kinase (EC 2.7.1.26). Genes: G5B40_07030 (A0A7L5BXH6)
  FMN + ATP + H(+) = FAD + diphosphate [RHEA:17237]
  riboflavin + ATP = FMN + ADP + H(+) [RHEA:14357]

Pathway: FAD biosynthesis (cofactor biosynthesis) in Pikeienuella piscinae.
